Organism: Cryomorpha ignava. Proteins placed by automatic annotation (unreviewed entries).

Sub-pathway: L-histidine from 5-phospho-alpha-D-ribose 1-diphosphate
Step 1 of 9: ATP phosphoribosyltransferase (EC 2.4.2.17). Genes: hisG (G3O08_03870, A0A7K3WP56)
  1-(5-phospho-beta-D-ribosyl)-ATP + diphosphate = 5-phospho-alpha-D-ribose 1-diphosphate + ATP [RHEA:18473]
Step 3 of 9: phosphoribosyl-AMP cyclohydrolase (EC 3.5.4.19); phosphoribosyl-ATP diphosphatase (EC 3.6.1.31). Genes: hisI (G3O08_03835, A0A7K3WPF0)
  1-(5-phospho-beta-D-ribosyl)-5'-AMP + H2O = 1-(5-phospho-beta-D-ribosyl)-5-[(5-phospho-beta-D-ribosylamino)methylideneamino]imidazole-4-carboxamide [RHEA:20049]
  1-(5-phospho-beta-D-ribosyl)-ATP + H2O = 1-(5-phospho-beta-D-ribosyl)-5'-AMP + diphosphate + H(+) [RHEA:22828]
Step 4 of 9: 1-(5-phosphoribosyl)-5-[(5-phosphoribosylamino)methylideneamino]imidazole-4-carboxamide isomerase (EC 5.3.1.16). Genes: hisA (G3O08_03845, A0A7K3WLW4)
  1-(5-phospho-beta-D-ribosyl)-5-[(5-phospho-beta-D-ribosylamino)methylideneamino]imidazole-4-carboxamide = 5-[(5-phospho-1-deoxy-D-ribulos-1-ylimino)methylamino]-1-(5-phospho-beta-D-ribosyl)imidazole-4-carboxamide [RHEA:15469]
Step 5 of 9: imidazole glycerol-phosphate synthase (EC 4.3.2.10). Genes: hisF (G3O08_03840, A0A7K3WLV6)
  5-[(5-phospho-1-deoxy-D-ribulos-1-ylimino)methylamino]-1-(5-phospho-beta-D-ribosyl)imidazole-4-carboxamide + L-glutamine = D-erythro-1-(imidazol-4-yl)glycerol 3-phosphate + 5-amino-1-(5-phospho-beta-D-ribosyl)imidazole-4-carboxamide + L-glutamate + H(+) [RHEA:24793]
Step 5 of 9: imidazole glycerol-phosphate synthase (EC 4.3.2.10); glutaminase (EC 3.5.1.2). Genes: hisH (G3O08_03850, A0A7K3WM89)
  5-[(5-phospho-1-deoxy-D-ribulos-1-ylimino)methylamino]-1-(5-phospho-beta-D-ribosyl)imidazole-4-carboxamide + L-glutamine = D-erythro-1-(imidazol-4-yl)glycerol 3-phosphate + 5-amino-1-(5-phospho-beta-D-ribosyl)imidazole-4-carboxamide + L-glutamate + H(+) [RHEA:24793]
  L-glutamine + H2O = L-glutamate + NH4(+) [RHEA:15889]
Step 6 of 9: imidazoleglycerol-phosphate dehydratase (EC 4.2.1.19); histidinol-phosphatase (EC 3.1.3.15). Genes: hisB (G3O08_03855, A0A7K3WLW6)
  D-erythro-1-(imidazol-4-yl)glycerol 3-phosphate = 3-(imidazol-4-yl)-2-oxopropyl phosphate + H2O [RHEA:11040]
  L-histidinol phosphate + H2O = L-histidinol + phosphate [RHEA:14465]
Step 7 of 9: histidinol-phosphate transaminase (EC 2.6.1.9). Genes: hisC (G3O08_03860, A0A7K3WLW1)
  L-histidinol phosphate + 2-oxoglutarate = 3-(imidazol-4-yl)-2-oxopropyl phosphate + L-glutamate [RHEA:23744]
Step 9 of 9: histidinol dehydrogenase (EC 1.1.1.23). Genes: hisD (G3O08_03865, A0A7K3WNQ8)
  L-histidinol + 2 NAD(+) + H2O = L-histidine + 2 NADH + 3 H(+) [RHEA:20641]

Pathway: L-histidine biosynthesis (amino-acid biosynthesis) in Cryomorpha ignava.
